Organism: Halomonas shengliensis. Proteins placed by automatic annotation (unreviewed entries).

Sub-pathway: 5-oxo-4,5-dihydro-2-furylacetate from catechol
Step 3 of 3: muconolactone Delta-isomerase (EC 5.3.3.4). Genes: SAMN04487957_1022 (A0A1H0ECM4)
  (S)-muconolactone = (4,5-dihydro-5-oxofuran-2-yl)-acetate [RHEA:12348]

Pathway: beta-ketoadipate pathway (aromatic compound metabolism) in Halomonas shengliensis.
